Organism: Nitrincola lacisaponensis. Proteins placed by automatic annotation (unreviewed entries).

Sub-pathway: pyridoxal 5'-phosphate from pyridoxine 5'-phosphate
Step 1 of 1: pyridoxal 5'-phosphate synthase (EC 1.4.3.5). Genes: pdxH (ADINL_1133, A0A063Y716)
  pyridoxine 5'-phosphate + O2 = pyridoxal 5'-phosphate + H2O2 [RHEA:15149]
  pyridoxamine 5'-phosphate + O2 + H2O = pyridoxal 5'-phosphate + H2O2 + NH4(+) [RHEA:15817]

Pathway: pyridoxal 5'-phosphate salvage (cofactor metabolism) in Nitrincola lacisaponensis.
